Cytoskeleton organisation > nuclear dynamics > nuclear shape determination > regulatory factor (SUN3/4/5)
Citrus clementina, MapMan bin assignment (PLAZA 5.0)

Identifier: 20.4.3.4
Parent bin: Cytoskeleton organisation > nuclear dynamics > nuclear shape determination

Genes assigned to this bin (3):
- LOC18037431 (SUN domain-containing protein 3)
- LOC18046327 (SUN domain-containing protein 5)
- LOC18049094 (SUN domain-containing protein 4)
